Sordaria humana xsd08003 Standard Draft (Sorhu1)
================================================

Carbohydrate-active enzymes of this genome, by CAZy family (JGI protein ids).
Taxonomy ID: 79806
Lineage: cellular organisms; Eukaryota; Opisthokonta; Fungi; Dikarya; Ascomycota; saccharomyceta; Pezizomycotina; leotiomyceta; sordariomyceta; Sordariomycetes; Sordariomycetidae; Sordariales; Sordariaceae; Sordaria
PMID: 34893598
Glycoside Hydrolases (GH) in 212 proteins; GlycosylTransferases (GT) in 89 proteins; Polysaccharide Lyases (PL) in 5 proteins; Carbohydrate Esterases (CE) in 25 proteins; Auxiliary Activitys (AA) in 71 proteins; Carbohydrate-Binding Modules (CBM) in 84 proteins

GH1
  149186
GH2
  394991
  275589
  296567
  20778
  274705
  362484
  171923
GH3
  279615
  168243
  340916
  287777
  257957
  136936
  359040
  325397
  261719
  361947
GH5
  392939
  126513
  300123
  156149
  263997
  56791
  353502
  292207
GH6
  335218
  400155
GH7
  22556
  389402
  374457
  361381
  317227
GH7+CBM1
  132654
GH10
  395780
  372632
  134483
  21173
  394523
GH10+CBM1
  389966
GH11
  299548
  183968
GH11+CBM1
  364408
GH12
  104978
GH13
  127686
  68402
  366465
  294109
  156453
GH13+CBM20
  252534
GH13+GH133
  6982
GH13+GT5
  293049
  57742
GH15
  378889
GH15+CBM20
  360895
  34814
GH16
  394683
  382132
  267044
  316096
  333695
  97150
  387891
  352356
  336962
  169442
  12407
  20338
  118337
  266668
  237534
  405238
GH16+CBM1
  134618
GH17
  18348
  123346
  342799
  402703
  431
GH18
  377730
  268075
  91569
  359911
  359357
  393188
  352004
  389089
GH18+CBM1
  304734
GH18+CBM50
  309634
GH20
  12478
GH25
  6094
GH26
  309943
GH28
  387549
  339169
GH30
  408752
  131857
  108998
  403083
GH31
  352007
  97888
  272127
  76806
  410691
GH35
  301038
  4721
GH36
  46367
GH37
  1381
  98233
GH38
  376395
GH43
  408705
  255970
  343667
  253315
  255104
GH43+CBM35
  173398
GH43+CBM42
  400927
GH43+CBM91
  61962
GH45+CBM1
  22344
GH47
  254937
  56772
  367828
  266183
  367362
  332888
  135666
  344166
  380678
GH51
  59115
GH53
  970
GH55
  405582
  168944
  265254
  137963
  333893
  277150
  336720
  322777
  362743
GH63
  82355
GH64
  257759
  114410
GH67
  364
GH71
  402596
  288
  357664
GH71+CBM24+CBM24
  389342
GH71+CBM24+CBM24+CBM24
  306361
GH72
  130410
  31958
  40311
  78986
GH72+CBM43
  75453
GH74+CBM1
  379068
GH75
  184384
GH76
  98887
  365243
  262107
  382359
  369058
  355049
  351051
  51218
  267766
GH79
  393034
  1545
GH81
  365803
GH92
  340572
  130165
GH93
  308516
  172151
GH94
  268946
GH105
  317225
  44405
GH114
  317139
GH115
  367659
  95163
GH125
  408534
  343444
  388879
  306618
GH128
  48911
  387678
  48914
  270722
GH131
  381934
GH131+CBM1
  295256
GH132
  44029
  125838
GH152
  3434
GH154
  395902
GHnc
  412179
  14798
  100321
  371636
  379142
  38122
GT1
  398181
  180353
  29800
  170427
  388423
  264503
  106511
  168091
GT2
  104979
  388169
  54318
  65875
  252241
  18159
  54217
  81497
  52689
  272801
  260072
  338202
GT3
  380961
GT4
  286534
  310650
  21948
  312830
  295281
  251991
GT8
  334011
  105821
GT15
  176978
  127451
  154270
  341393
  91513
GT20
  316468
  175725
  23156
GT21
  79991
GT22
  410535
  337809
  110892
  374679
GT24
  351249
GT31
  350971
  384423
GT32
  4127
  335700
  349874
  299542
  320926
GT33
  305619
GT34
  17906
  40125
GT35
  360780
GT39
  36566
  328079
  343692
GT41
  355317
GT48
  173102
GT50
  351563
GT55
  400767
GT57
  12917
  149755
GT58
  320632
GT59
  128737
GT62
  100388
  44924
  133923
GT66
  349056
GT69
  21364
  120579
GT76
  353760
GT90
  59069
  267002
  405434
  409750
GT139
  286518
GTnc
  21884
  281316
  169427
  496
  363781
  324983
  302194
  75735
  384993
  299546
PL1
  365248
PL3
  393022
PL4
  141124
PL20
  265496
PL42
  753
CE1
  316038
  299032
  121409
  325326
CE1+CBM1
  361948
  175038
CE3
  401258
CE4
  155519
  375778
CE5
  29994
  315342
  369290
CE5+CBM1
  21437
CE8
  20423
CE9
  357477
CE12
  368704
CE15
  353288
  310245
CE16
  373389
CEnc
  408576
  15511
AA1
  103989
  382917
  57418
  315903
  402527
  357697
  176864
  375606
  305854
  87009
  379478
  387071
  254108
  263935
AA2
  253776
AA3
  369246
  137464
  364400
  369725
  101695
  64827
  367357
  134989
  402312
  48161
  379333
  343368
AA4
  318178
  269566
AA5
  181468
AA6
  185758
AA7
  256517
  155560
AA8
  278446
  358563
  141209
AA8+AA3
  21160
AA8+AA3+CBM1
  266430
AA9
  397521
  54665
  361806
  389525
  362973
  20489
  408665
  379096
  412743
  395326
  92904
  254405
  359129
  393042
AA9+CBM1
  259374
  403887
  48474
  293976
  378491
  261403
AA11
  333751
  31056
  296407
  277012
AA12
  341254
  73453
  285745
AA13+CBM20
  292177
AA16
  391083
  142627
CBM1
  297940
  155602
CBM1+CE15
  278946
CBM1+CE16
  289985
CBM1+GH5
  388506
CBM1+GH6
  76435
CBM13
  385271
CBM18
  330914
  411100
CBM18+CBM18+CBM18
  169729
CBM18+CBM18+GH18
  333184
  62874
  333120
  358727
CBM18+CE4+CBM18
  337045
CBM18+GH16
  154058
CBM18+GH18
  149226
  132479
  377757
CBM21
  261865
CBM32+AA5
  261716
CBM35+GH26
  396681
CBM48
  321715
CBM48+GH13
  255361
CBM50
  330915
  262162
  344030
CBM50+CBM18+CBM18
  390225
CBM50+CBM18+GH18
  266502
  392288
CBM50+CBM50
  382876
  267188
  395438
  395543
  393396
  349829
  395471
CBM50+CBM50+CBM18+GH18
  372316
CBM50+CBM50+CBM50
  364271
  298276
  87725
CBM50+CBM50+CBM50+CBM18+GH18
  395510
CBM50+CBM50+CBM50+CBM50
  320917
  87566
  62838
  308503
CBM50+CBM50+CBM50+CBM50+CBM50
  265501
CBM52
  153014
CBM87+CE18
  21865
CBMnc
  332781